Organism: Vaccinium macrocarpon
Source: MapMan bin assignment (PLAZA 5.0)

Substrate-to-CDC48 bridging factor (2):
vmacro12172, vmacro03664

MapMan bin: Protein homeostasis > ubiquitin-proteasome system > membrane-associated protein degradation > inner nuclear membrane-associated protein degradation (INMAD)
Identifier: 19.2.4.5
Parent bin: Protein homeostasis > ubiquitin-proteasome system > membrane-associated protein degradation
Child terms with annotated genes: Protein homeostasis > ubiquitin-proteasome system > membrane-associated protein degradation > inner nuclear membrane-associated protein degradation (INMAD) > substrate-to-CDC48 bridging factor (PUX3/4/5) (2)
